One subsystem of AGORA2 Stenotrophomonas maltophilia ATCC 19867, a genome-scale metabolic model of Stenotrophomonas maltophilia ATCC 19867, version 2.01: 27 reactions and 22 genes.

reaction | equation | compartment | EC | gene rule | PMID
R07384 | CMP + 2 H+ + Plasmenylethanolamine <-> 1-Alkenyl-2-acylglycerol + CDP-ethanolamine(1-) | cytosol | - | mraY [G370_RS0113440] or mraY [WP_019661070.1] | -
Plasmenylethanolamine ethanolamine phosphohydrolase | H2O + Plasmenylethanolamine <-> 1-Alkenyl-2-acylglycerol + O-phosphonatoethanaminium(1-) | cytosol | - | G370_RS0100605 | -
Ethanolamine ammonia-lyase | Ethanolamine -> Acetaldehyde + Ammonium | cytosol | 4.3.1.7 | purB [WP_019660407.1] or purB [G370_RS0109600] | -
glucosamine-1-phosphate N-acetyltransferase | Acetyl-CoA + D-Glucosamine 1-phosphate -> N-Acetyl-D-glucosamine 1-phosphate + CoA + H+ | cytosol | 2.3.1.157 | 1279018.3.2117_5_4.peg | -
glutamine synthetase (uaaAgld) | ATP + Ammonium + Undecaprenyl-diphospho-N-acetylmuramoyl-(N-acetylglucosamine)-L-alanyl-D-glutamyl-L-lysyl-D-alanyl-D-alanine -> ADP + H+ + phosphate + Undecaprenyl-diphospho-N-acetylmuramoyl-(N-acetylglucosamine)-L-alanyl-D-glutaminyl-L-lysyl-D-alanyl-D-alanine | cytosol | 6.3.1.2 | glnA [G370_RS0118615] | -
Hexadecanoyl(palmitoyl)-glycerol-3-phosphate O-acyltransferase | Glycerol 3-phosphate + fa6coa,Iso-C16:0 CoA Isohexadecanoyl-CoA <-> 1-hexadecanoyl-sn-glycerol 3-phosphate + CoA | cytosol | - | plsB [G370_RS0120495] | -
phosphoglucosamine mutase | D-Glucosamine 1-phosphate <-> D-Glucosamine 6-phosphate | cytosol | 5.4.2.10 | 1279018.3.1961_3.peg | -
Stearoyl-glycerol-3-phosphate O-acyltransferase | Glycerol 3-phosphate + Stearoyl-CoA (n-C18:0CoA) -> 1-octadecanoyl-sn-glycerol 3-phosphate + CoA | cytosol | - | plsB [G370_RS0120495] | -
Tetradecanoyl-CoA(myristoyl)-glycerol-3-phosphate O-acyltransferase | Glycerol 3-phosphate + Tetradecanoyl-CoA (n-C14:0CoA) <-> 1-tetradecanoyl-sn-glycerol 3-phosphate + CoA | cytosol | - | plsB [G370_RS0120495] | -
DTDP-4-Dehydrorhamnose 3, 5-Epimerase | dTDP-4-dehydro-6-deoxy-alpha-D-glucose(2-) -> dTDP-4-dehydro-6-deoxy-L-mannose(2-) | cytosol | 5.1.3.13 | rfbC [G370_RS0112915] or rfbC [WP_019660971.1] | -
UDP-N-acetylenolpyruvoylglucosamine reductase | H+ + NADPH + UDP-N-acetyl-3-O-(1-carboxyvinyl)-D-glucosamine -> NADP+ + UDP-N-acetylmuramate | cytosol | 1.1.1.158 | murB [WP_026347177.1] or murB [G370_RS0115165] | -
UDP-N-acetylmuramoyl-L-alanine synthetase | L-alanine + ATP + UDP-N-acetylmuramate -> ADP + H+ + phosphate + UDP-N-acetylmuramoyl-L-alanine | cytosol | 6.3.2.8 | murC [G370_RS0113455] or bioD [WP_019660937.1] | -
UDP-N-acetylmuramoyl-L-alanyl-D-glutamate synthetase | ATP + D-Glutamate + UDP-N-acetylmuramoyl-L-alanine -> ADP + H+ + phosphate + UDP-N-acetylmuramoyl-L-alanyl-D-glutamate | cytosol | 6.3.2.9 | murD [G370_RS0103605] or murD [WP_019659391.1] | -
UDP-N-acetylmuramoyl-L-alanyl-D-glutamate:L-lysine ligase | ATP + L-lysine + UDP-N-acetylmuramoyl-L-alanyl-D-glutamate <-> ADP + H+ + phosphate + UDP-N-acetylmuramoyl-L-alanyl-alpha-D-glutamyl-L-lysine | cytosol | - | G370_RS0118975 or G370_RS0118975 [WP_019662000.1] | -
UDP-N-acetylmuramoyl-L-alanyl-D-glutamyl-meso-2,6-diaminopimelate synthetase | meso-2,6-Diaminoheptanedioate + ATP + UDP-N-acetylmuramoyl-L-alanyl-D-glutamate -> ADP + H+ + phosphate + UDP-N-acetylmuramoyl-L-alanyl-D-gamma-glutamyl-meso-2,6-diaminopimelate | cytosol | 6.3.2.13 | G370_RS0113430 | -
UDP-N-acetylmuramoyl-L-alanyl-D-glutamyl-meso-2,6-diaminopimeloyl-D-alanyl-D-alanine synthetase | D-Alanyl-D-alanine + ATP + UDP-N-acetylmuramoyl-L-alanyl-D-gamma-glutamyl-meso-2,6-diaminopimelate -> ADP + H+ + phosphate + UDP-N-acetylmuramoyl-L-alanyl-D-glutamyl-meso-2,6-diaminopimeloyl-D-alanyl-D-alanine | cytosol | 6.3.2.15 | G370_RS0113435 [WP_019661069.1] | -
phospho-N-acetylmuramoyl-pentapeptide-transferase (meso-2,6-diaminopimelate) | Undecaprenyl phosphate + UDP-N-acetylmuramoyl-L-alanyl-D-glutamyl-meso-2,6-diaminopimeloyl-D-alanyl-D-alanine -> Undecaprenyl-diphospho-N-acetylmuramoyl-L-alanyl-D-glutamyl-meso-2,6-diaminopimeloyl-D-alanyl-D-alanine + UMP | cytosol | 2.7.8.13 | mraY [WP_019661070.1] or mraY [G370_RS0113440] | -
UDP-N-acetylglucosamine-N-acetylmuramyl-(pentapeptide)pyrophosphoryl-undecaprenol N-acetylglucosamine transferase | UDP-N-acetyl-alpha-D-glucosamine(2-) + Undecaprenyl-diphospho-N-acetylmuramoyl-L-alanyl-D-glutamyl-meso-2,6-diaminopimeloyl-D-alanyl-D-alanine -> H+ + Undecaprenyl-diphospho-N-acetylmuramoyl-(N-acetylglucosamine)-L-ala-D-glu-meso-2,6-diaminopimeloyl-D-ala-D-ala + UDP | cytosol | 2.4.1.227 | murG [G370_RS0113450] or murG [WP_019661072.1] | -
glutamine synthetase (uaagmda) | ATP + Ammonium + Undecaprenyl-diphospho-N-acetylmuramoyl-(N-acetylglucosamine)-L-ala-D-glu-meso-2,6-diaminopimeloyl-D-ala-D-ala -> ADP + H+ + phosphate + Undecaprenyl-diphospho-N-acetylmuramoyl-(N-acetylglucosamine)-L-alanyl-D-glutaminyl-meso-2,6-diaminopimeloyl-D-alanyl-D-alanine | cytosol | 6.3.1.2 | glnA [G370_RS0118615] | -
Peptidoglycan subunit synthesis | Peptidoglycan polymer (n-1 subunits) + H+ + Undecaprenyl-diphospho-N-acetylmuramoyl-(N-acetylglucosamine)-L-ala-D-glu-meso-2,6-diaminopimeloyl-D-ala-D-ala -> Peptidoglycan polymer (n subunits) + CO2 + Undecaprenyl diphosphate | cytosol | - | G370_RS0107225 or mrcB [G370_RS0107875] | -
undecaprenyl-diphosphatase | H2O + Undecaprenyl diphosphate -> H+ + phosphate + Undecaprenyl phosphate | cytosol | 3.6.1.27 | G370_RS0118620 [WP_026347253.1] or G370_RS0118620 | -
UDP-N-acetylglucosamine:undecaprenylphosphate N-acetylglucosamine -1-phosphate transferase | UDP-N-acetyl-alpha-D-glucosamine(2-) + Undecaprenyl phosphate -> UMP + Undecaprenyl diphospho N-acetyl-glucosamine | cytosol | 2.7.8.33 | G370_RS0111760 [WP_019660774.1] | -
phospho-N-acetylmuramoyl-pentapeptide-transferase (gamma-glutamate) | UDP-N-acetylmuramoyl-L-alanyl-gamma-D-glutamyl-L-lysyl-D-alanyl-D-alanine + Undecaprenyl phosphate -> Undecaprenyl-diphospho-N-acetylmuramoyl-L-alanyl-gamma-D-glutamyl-L-lysyl-D-alanyl-D-alanine + UMP | cytosol | 2.7.8.13 | mraY [WP_019661070.1] or mraY [G370_RS0113440] | -
UDP-N-acetylglucosamine-N-acetylmuramyl-(pentapeptide)pyrophosphoryl-undecaprenol N-acetylglucosamine transferase | Undecaprenyl-diphospho-N-acetylmuramoyl-L-alanyl-gamma-D-glutamyl-L-lysyl-D-alanyl-D-alanine + UDP-N-acetyl-alpha-D-glucosamine(2-) -> H+ + Undecaprenyl-diphospho-N-acetylmuramoyl-(N-acetylglucosamine)-L-alanyl-gamma-D-glutamyl-L-lysyl-D-alanyl-D-alanine + UDP | cytosol | 2.4.1.227 | murG [G370_RS0113450] or murG [WP_019661072.1] | -
glutamine synthetase (uaaGgla) | ATP + Ammonium + Undecaprenyl-diphospho-N-acetylmuramoyl-(N-acetylglucosamine)-L-alanyl-gamma-D-glutamyl-L-lysyl-D-alanyl-D-alanine -> ADP + H+ + phosphate + Undecaprenyl-diphospho-N-acetylmuramoyl-(N-acetylglucosamine)-L-alanyl-D-isoglutaminyl-L-lysyl-D-alanyl-D-alanine | cytosol | 6.3.1.2 | glnA [G370_RS0118615] | -
Undecaprenyl diphosphate synthase | Farnesyl diphosphate + 8 Isopentenyl diphosphate -> 8 Diphosphate + Undecaprenyl diphosphate | cytosol | 2.5.1.31 | uppS [G370_RS0102145] | -
URFGTT | 2-Octaprenyl-6-methoxy-1,4-benzoquinone + S-Adenosyl-L-methionine -> 2-Octaprenyl-3-methyl-6-methoxy-1,4-benzoquinone + S-Adenosyl-L-homocysteine + H+ | cytosol | 2.1.1.- | 1279018.3.2072_13.peg | -

Subsystem: Cell wall biosynthesis